Organism: Glaciibacter psychrotolerans. Proteins placed by automatic annotation (unreviewed entries).

Sub-pathway: CDP-diacylglycerol from sn-glycerol 3-phosphate
Step 3 of 3: phosphatidate cytidylyltransferase (EC 2.7.7.41). Genes: HNR05_001223 (A0A7Z0J5F6)
  a 1,2-diacyl-sn-glycero-3-phosphate + CTP + H(+) = a CDP-1,2-diacyl-sn-glycerol + diphosphate [RHEA:16229]

Pathway: CDP-diacylglycerol biosynthesis (phospholipid metabolism) in Glaciibacter psychrotolerans.
